methylsalicylate biosynthesis

Organism: Carica papaya
Source: PapayaCyc enzyme list, placed on PMN pathways by enzyme name (computationally predicted pathway/genome database)

Identifier: PWY18C3-22
Pathway class: Salicylate Biosynthesis
Linked pathways: methylsalicylate -> methylsalicylate degradation -> phenylpropanoid volatiles glycoconjugation (tomato); salicylate -> salicylate biosynthesis II
Expected taxonomic range: Magnoliopsida
Expected taxonomic range: Magnoliopsida
References: PMID 9881368, 24692651, 23955880, 26197563, 16222805, 11960742, 20462477, 23383981, 12921438, 8880210, 17810266, 15283665, 17904410, 17916738, 17916698, 19131332, 21311035, 20070566, 20059742

Summary (from the reference record of this pathway):
The organic volatile methylsalicylate is one of the more than 400 identified volatile organic compounds (VOCs) in plants detected so far [PMID 9881368] which play important roles in defining taste and aroma in fruits such as tomato [PMID 24692651]. But VOCs also represent compounds involved in plant defense through luring predators to plants preyed on by pests [PMID 23955880, 26197563, 16222805] and reproductive biology by attracting pollinators [PMID 11960742, 20462477, 23383981, 12921438]. Although hundreds of VOCs have been found in tomato, methylsalicylate belongs to the few aroma and flavor forming volatile compounds which are above the range of olfactory threshold perceivable by humans. Methylsalicylate is the principal compound (98%) found in essential oil of the perennial plant wintergreen (Gaultheria procumbens) and has been frequently used as food and medicinal additive claimed to have contributed to a drop in cardiovascular mortality in the United States. On the other side, methylsalicylate has also been under investigation because of potential poisoning effects on humans [PMID 8880210]. The catalyzing enzyme, i.e. salicylate 1-O-methyltransferase has been first characterized from Clarkia breweri which is also a member of a new methyltransferase family referred to as SABATH. Salicylate is known as an hormone that is involved in systemic disease resistant in plants, also referred to as systemic acquired resistance (SAR) [PMID 17810266, 15283665, 17904410] but growing evidence points to methylsalicylate as the transmitted signal [PMID 17916738, 17916698, 19131332, 21311035]. However, in order to initiate SAR methylsalicylate must be converted back to salicylate at the target location because in many cases O-methylester of plant hormones have been shown to be ineffective (see methylsalicylate degradation). In tomato, a cDNA encoding a salicylate O-methyltransferase (SAMT1) has been identified, cloned and expressed in E. coli and subsequently subjected to biochemical assays to determine catalytic properties of the enzyme [PMID 20070566]. It could be demonstrated that the SAMT1 encoded protein was very specific for salicylate forming methylsalicylate, hence acting as a salicylate 1-O-methyltransferase. This finding was confirmed by in vivo experiments with sense and antisense transgenic plants either producing significantly more methylsalicylate than control plants or significantly less of the methylsalicylate product [PMID 20070566]. In addition, silencing SAMT1 resulted in a higher infection rate by spider mites (Tetranychus urticae) in tomato because this plant pest became virtually undetectable for their predators. The switching-off of SAMT1 also made tomato plants more prone towards the root fungus Fusarium oxysporum indicating that SAMT1 and its encoded enzyme is able to interfere with direct and indirect plant defense reactions [PMID 20059742].

Steps:
1. S-adenosyl-L-methionine + salicylate => methylsalicylate + S-adenosyl-L-homocysteine (EC 2.1.1.274; RXN-6723)
   enzyme: salicylate 1-O-methyltransferase, encoded by EVM.TU.SUPERCONTIG_534.1, evm.TU.contig_30706.1, evm.TU.contig_30706.2, EVM.TU.SUPERCONTIG_6.155, EVM.TU.SUPERCONTIG_6.158, EVM.TU.SUPERCONTIG_6.161, EVM.TU.SUPERCONTIG_6.162, EVM.TU.SUPERCONTIG_6.164

Genes (8): EVM.TU.SUPERCONTIG_534.1, evm.TU.contig_30706.1, evm.TU.contig_30706.2, EVM.TU.SUPERCONTIG_6.155, EVM.TU.SUPERCONTIG_6.158, EVM.TU.SUPERCONTIG_6.161, EVM.TU.SUPERCONTIG_6.162, EVM.TU.SUPERCONTIG_6.164
